Organism: Micromonospora olivasterospora. Proteins placed by automatic annotation (unreviewed entries).

Sub-pathway: isopentenyl diphosphate from 1-deoxy-D-xylulose 5-phosphate
Step 1 of 6: 1-deoxy-D-xylulose-5-phosphate reductoisomerase (EC 1.1.1.267). Genes: dxr (JD77_03884, A0A562IDT5)
  2-C-methyl-D-erythritol 4-phosphate + NADP(+) = 1-deoxy-D-xylulose 5-phosphate + NADPH + H(+) [RHEA:13717]
Step 2 of 6: 2-C-methyl-D-erythritol 4-phosphate cytidylyltransferase (EC 2.7.7.60). Genes: ispD (JD77_01901, A0A562I7E3), ispD (JD77_04269, A0A562IE59)
  2-C-methyl-D-erythritol 4-phosphate + CTP + H(+) = 4-CDP-2-C-methyl-D-erythritol + diphosphate [RHEA:13429]
Step 3 of 6: 4-(cytidine 5'-diphospho)-2-C-methyl-D-erythritol kinase (EC 2.7.1.148). Genes: ispE (JD77_03262, A0A562IB95)
  4-CDP-2-C-methyl-D-erythritol + ATP = 4-CDP-2-C-methyl-D-erythritol 2-phosphate + ADP + H(+) [RHEA:18437]
Step 4 of 6: 2-C-methyl-D-erythritol 2,4-cyclodiphosphate synthase (EC 4.6.1.12). Genes: ispF (JD77_01900, A0A562I7H5)
  4-CDP-2-C-methyl-D-erythritol 2-phosphate = 2-C-methyl-D-erythritol 2,4-cyclic diphosphate + CMP [RHEA:23864]
Step 5 of 6: (E)-4-hydroxy-3-methylbut-2-enyl-diphosphate synthase (flavodoxin) (EC 1.17.7.3). Genes: ispG (JD77_03886, A0A562IDR2)
  (2E)-4-hydroxy-3-methylbut-2-enyl diphosphate + oxidized [flavodoxin] + H2O + 2 H(+) = 2-C-methyl-D-erythritol 2,4-cyclic diphosphate + reduced [flavodoxin] [RHEA:43604]
Step 6 of 6: 4-hydroxy-3-methylbut-2-enyl diphosphate reductase (EC 1.17.7.4). Genes: ispH (JD77_03390, A0A562IC89), ispH (JD77_05183, A0A562IGY8)
  isopentenyl diphosphate + 2 oxidized [2Fe-2S]-[ferredoxin] + H2O = (2E)-4-hydroxy-3-methylbut-2-enyl diphosphate + 2 reduced [2Fe-2S]-[ferredoxin] + 2 H(+) [RHEA:24488]
  dimethylallyl diphosphate + 2 oxidized [2Fe-2S]-[ferredoxin] + H2O = (2E)-4-hydroxy-3-methylbut-2-enyl diphosphate + 2 reduced [2Fe-2S]-[ferredoxin] + 2 H(+) [RHEA:24825]

Pathway: isopentenyl diphosphate biosynthesis via DXP pathway (isoprenoid biosynthesis) in Micromonospora olivasterospora.
